# Tas1r3
Organism: Rattus norvegicus (translated from human by orthology)
Identifier: Q923K1
Protein name: Taste receptor type 1 member 3

Regulation collected from pathway and interaction resources:
1. Signalling regulators without a cited paper, each inhibits Tas1r3: Akt3 [KEGG]
2. Signalling regulators without a cited paper, each activates Tas1r3: Ephb2, Mapk1, Prkaca, Tnfsf15 [KEGG]
3. A6K9B6 represses transcription of Tas1r3 [Pavlidis2021; PMID 29415007]
4. Cebpb (CCAAT/enhancer-binding protein beta) induces transcription of Tas1r3 [ExTRI, GEREDB, NTNU.Curated; PMID 17928076]
5. Binding partners, no direction known: A6HRZ3 [KEGG]; Cpn1 [KEGG]; Cpn2 [KEGG]; Cyp11b2l1 [KEGG]; Cyp17a1 [KEGG]; F6PTD9 [KEGG]; Hebp1 [KEGG]; Lct [KEGG]; Nceh1 [KEGG]; Nfe2l2 [KEGG]; Star [KEGG]